L-lysine biosynthesis via DAP pathway in Hymenobacter ginkgonis

Class: Amino-acid biosynthesis. Proteins placed by automatic annotation (unreviewed entries).

Sub-pathway: (S)-tetrahydrodipicolinate from L-aspartate
Step 1 of 4: aspartate kinase (EC 2.7.2.4). Genes: GO988_04135 (A0A7K1TAS1)
  L-aspartate + ATP = 4-phospho-L-aspartate + ADP [RHEA:23776]
Step 1 of 4: aspartate kinase (EC 2.7.2.4); homoserine dehydrogenase (EC 1.1.1.3). Genes: thrA (GO988_18670, A0A7K1TIX4)
  L-aspartate + ATP = 4-phospho-L-aspartate + ADP [RHEA:23776]
  L-homoserine + NADP(+) = L-aspartate 4-semialdehyde + NADPH + H(+) [RHEA:15761]
  L-homoserine + NAD(+) = L-aspartate 4-semialdehyde + NADH + H(+) [RHEA:15757]
Step 2 of 4: aspartate-semialdehyde dehydrogenase (EC 1.2.1.11). Genes: asd (GO988_09565, A0A7K1TDV1)
  L-aspartate 4-semialdehyde + phosphate + NADP(+) = 4-phospho-L-aspartate + NADPH + H(+) [RHEA:24284]
Step 3 of 4: 4-hydroxy-tetrahydrodipicolinate synthase (EC 4.3.3.7). Genes: dapA (GO988_04485, A0A7K1TB00)
  L-aspartate 4-semialdehyde + pyruvate = (2S,4S)-4-hydroxy-2,3,4,5-tetrahydrodipicolinate + H2O + H(+) [RHEA:34171]
Step 4 of 4: 4-hydroxy-tetrahydrodipicolinate reductase (EC 1.17.1.8). Genes: dapB (GO988_18325, A0A7K1TJC7)
  (S)-2,3,4,5-tetrahydrodipicolinate + NADP(+) + H2O = (2S,4S)-4-hydroxy-2,3,4,5-tetrahydrodipicolinate + NADPH + H(+) [RHEA:35331]
  (S)-2,3,4,5-tetrahydrodipicolinate + NAD(+) + H2O = (2S,4S)-4-hydroxy-2,3,4,5-tetrahydrodipicolinate + NADH + H(+) [RHEA:35323]

Sub-pathway: DL-2,6-diaminopimelate from LL-2,6-diaminopimelate
Step 1 of 1: diaminopimelate epimerase (EC 5.1.1.7). Genes: dapF (GO988_18055, A0A7K1TIK3)
  (2S,6S)-2,6-diaminopimelate = meso-2,6-diaminopimelate [RHEA:15393]

Sub-pathway: L-lysine from DL-2,6-diaminopimelate
Step 1 of 1: diaminopimelate decarboxylase (EC 4.1.1.20). Genes: lysA (GO988_16975, A0A7K1THY6)
  meso-2,6-diaminopimelate + H(+) = L-lysine + CO2 [RHEA:15101]
